Glycerophospholipid metabolism in Eremothecium sinecaudum (part 6 of 8)
Subsystem of ecModel_batch_improved (Yeast-Species-GEMs, ec_Eremothecium_sinecaudum_GEM), a genome-scale metabolic model of Eremothecium sinecaudum. It holds 857 reactions and 33 genes.

- cardiolipin (1-16:1, 2-18:1, 3-18:1, 4-16:1) + 1-acylglycerophosphocholine (16:1) -> monolysocardiolipin (1-16:1, 2-18:1, 4-16:1) + phosphatidylcholine (1-16:1, 2-18:1) in the mitochondrial membrane. MLCL (1-16:1, 2-18:1, 4-16:1):PC (1-16:1, 2-18:1) acyltransferase, mitochondrial membrane (reversible) (EC 2.3.1.23), encoded by A0A109UZ14_9SACH.
- monolysocardiolipin (1-16:1, 2-18:1, 4-16:1) + phosphatidylcholine (1-18:0, 2-18:1) -> cardiolipin (1-16:1, 2-18:1, 3-18:1, 4-16:1) + 1-acylglycerophosphocholine (18:0) in the mitochondrial membrane. MLCL (1-16:1, 2-18:1, 4-16:1):PC (1-18:0, 2-18:1) acyltransferase, mitochondrial membrane (EC 2.3.1.23), encoded by A0A109UZ14_9SACH.
- cardiolipin (1-16:1, 2-18:1, 3-18:1, 4-16:1) + 1-acylglycerophosphocholine (18:0) -> monolysocardiolipin (1-16:1, 2-18:1, 4-16:1) + phosphatidylcholine (1-18:0, 2-18:1) in the mitochondrial membrane. MLCL (1-16:1, 2-18:1, 4-16:1):PC (1-18:0, 2-18:1) acyltransferase, mitochondrial membrane (reversible) (EC 2.3.1.23), encoded by A0A109UZ14_9SACH.
- monolysocardiolipin (1-16:1, 2-18:1, 4-16:1) + phosphatidylcholine (1-18:1, 2-18:1) -> cardiolipin (1-16:1, 2-18:1, 3-18:1, 4-16:1) + 1-acylglycerophosphocholine (18:1) in the mitochondrial membrane. MLCL (1-16:1, 2-18:1, 4-16:1):PC (1-18:1, 2-18:1) acyltransferase, mitochondrial membrane (EC 2.3.1.23), encoded by A0A109UZ14_9SACH.
- cardiolipin (1-16:1, 2-18:1, 3-18:1, 4-16:1) + 1-acylglycerophosphocholine (18:1) -> monolysocardiolipin (1-16:1, 2-18:1, 4-16:1) + phosphatidylcholine (1-18:1, 2-18:1) in the mitochondrial membrane. MLCL (1-16:1, 2-18:1, 4-16:1):PC (1-18:1, 2-18:1) acyltransferase, mitochondrial membrane (reversible) (EC 2.3.1.23), encoded by A0A109UZ14_9SACH.
- monolysocardiolipin (2-18:1, 3-16:0, 4-16:1) + phosphatidylcholine (1-18:1, 2-18:1) -> 1-acylglycerophosphocholine (18:1) + cardiolipin (1-18:1, 2-18:1, 3-16:0, 4-16:1) in the mitochondrial membrane. MLCL (2-18:1, 3-16:0, 4-16:1):PC (1-18:1, 2-18:1) acyltransferase, mitochondrial membrane (EC 2.3.1.23), encoded by A0A109UZ14_9SACH.
- cardiolipin (1-18:1, 2-16:1, 3-16:0, 4-16:1) + 1-acylglycerophosphocholine (18:1) -> monolysocardiolipin (2-16:1, 3-16:0, 4-16:1) + phosphatidylcholine (1-18:1, 2-18:1) in the mitochondrial membrane. MLCL (2-16:1, 3-16:0, 4-16:1):PC (1-18:1, 2-18:1) acyltransferase, mitochondrial membrane (reversible) (EC 2.3.1.23), encoded by A0A109UZ14_9SACH.
- monolysocardiolipin (2-18:1, 3-16:1, 4-16:1) + phosphatidylcholine (1-18:1, 2-18:1) -> 1-acylglycerophosphocholine (18:1) + cardiolipin (1-18:1, 2-18:1, 3-16:1, 4-16:1) in the mitochondrial membrane. MLCL (2-18:1, 3-16:1, 4-16:1):PC (1-18:1, 2-18:1) acyltransferase, mitochondrial membrane (EC 2.3.1.23), encoded by A0A109UZ14_9SACH.
- cardiolipin (1-18:1, 2-16:1, 3-16:0, 4-18:1) + 1-acylglycerophosphocholine (18:1) -> monolysocardiolipin (2-16:1, 3-16:0, 4-18:1) + phosphatidylcholine (1-18:1, 2-18:1) in the mitochondrial membrane. MLCL (2-16:1, 3-16:0, 4-18:1):PC (1-18:1, 2-18:1) acyltransferase, mitochondrial membrane (reversible) (EC 2.3.1.23), encoded by A0A109UZ14_9SACH.
- monolysocardiolipin (2-18:1, 3-18:0, 4-16:1) + phosphatidylcholine (1-18:1, 2-18:1) -> 1-acylglycerophosphocholine (18:1) + cardiolipin (1-18:1, 2-18:1, 3-18:0, 4-16:1) in the mitochondrial membrane. MLCL (2-18:1, 3-18:0, 4-16:1):PC (1-18:1, 2-18:1) acyltransferase, mitochondrial membrane (EC 2.3.1.23), encoded by A0A109UZ14_9SACH.
- cardiolipin (1-16:1, 2-18:1, 3-16:0, 4-16:1) + 1-acylglycerophosphocholine (18:1) -> monolysocardiolipin (2-18:1, 3-16:0, 4-16:1) + phosphatidylcholine (1-18:1, 2-16:1) in the mitochondrial membrane. MLCL (2-18:1, 3-16:0, 4-16:1):PC (1-18:1, 2-16:1) acyltransferase, mitochondrial membrane (reversible) (EC 2.3.1.23), encoded by A0A109UZ14_9SACH.
- monolysocardiolipin (2-18:1, 3-16:0, 4-16:1) + phosphatidylcholine (1-16:1, 2-16:1) -> cardiolipin (1-16:1, 2-18:1, 3-16:0, 4-16:1) + 1-acylglycerophosphocholine (16:1) in the mitochondrial membrane. MLCL (2-18:1, 3-16:0, 4-16:1):PC (1-16:1, 2-16:1) acyltransferase, mitochondrial membrane (EC 2.3.1.23), encoded by A0A109UZ14_9SACH.
- cardiolipin (1-16:1, 2-18:1, 3-16:0, 4-16:1) + 1-acylglycerophosphocholine (16:0) -> monolysocardiolipin (2-18:1, 3-16:0, 4-16:1) + phosphatidylcholine (1-16:0, 2-16:1) in the mitochondrial membrane. MLCL (2-18:1, 3-16:0, 4-16:1):PC (1-16:0, 2-16:1) acyltransferase, mitochondrial membrane (reversible) (EC 2.3.1.23), encoded by A0A109UZ14_9SACH.
- monolysocardiolipin (2-18:1, 3-16:0, 4-16:1) + phosphatidylcholine (1-18:0, 2-16:1) -> cardiolipin (1-16:1, 2-18:1, 3-16:0, 4-16:1) + 1-acylglycerophosphocholine (18:0) in the mitochondrial membrane. MLCL (2-18:1, 3-16:0, 4-16:1):PC (1-18:0, 2-16:1) acyltransferase, mitochondrial membrane (EC 2.3.1.23), encoded by A0A109UZ14_9SACH.
- cardiolipin (1-16:1, 2-18:1, 3-16:0, 4-16:1) + 1-acylglycerophosphocholine (16:1) -> monolysocardiolipin (2-18:1, 3-16:0, 4-16:1) + phosphatidylcholine (1-16:1, 2-16:1) in the mitochondrial membrane. MLCL (2-18:1, 3-16:0, 4-16:1):PC (1-16:1, 2-16:1) acyltransferase, mitochondrial membrane (reversible) (EC 2.3.1.23), encoded by A0A109UZ14_9SACH.
- monolysocardiolipin (2-18:1, 3-16:0, 4-16:1) + phosphatidylcholine (1-18:1, 2-16:1) -> cardiolipin (1-16:1, 2-18:1, 3-16:0, 4-16:1) + 1-acylglycerophosphocholine (18:1) in the mitochondrial membrane. MLCL (2-18:1, 3-16:0, 4-16:1):PC (1-18:1, 2-16:1) acyltransferase, mitochondrial membrane (EC 2.3.1.23), encoded by A0A109UZ14_9SACH.
- 1-acylglycerophosphocholine (18:1) + cardiolipin (1-18:1, 2-18:1, 3-16:0, 4-16:1) -> monolysocardiolipin (2-18:1, 3-16:0, 4-16:1) + phosphatidylcholine (1-18:1, 2-18:1) in the mitochondrial membrane. MLCL (2-18:1, 3-16:0, 4-16:1):PC (1-18:1, 2-18:1) acyltransferase, mitochondrial membrane (reversible) (EC 2.3.1.23), encoded by A0A109UZ14_9SACH.
- monolysocardiolipin (2-18:1, 3-16:0, 4-16:1) + phosphatidylcholine (1-16:0, 2-18:1) -> 1-acylglycerophosphocholine (16:0) + cardiolipin (1-18:1, 2-18:1, 3-16:0, 4-16:1) in the mitochondrial membrane. MLCL (2-18:1, 3-16:0, 4-16:1):PC (1-16:0, 2-18:1) acyltransferase, mitochondrial membrane (EC 2.3.1.23), encoded by A0A109UZ14_9SACH.
- 1-acylglycerophosphocholine (16:0) + cardiolipin (1-18:1, 2-18:1, 3-16:0, 4-16:1) -> monolysocardiolipin (2-18:1, 3-16:0, 4-16:1) + phosphatidylcholine (1-16:0, 2-18:1) in the mitochondrial membrane. MLCL (2-18:1, 3-16:0, 4-16:1):PC (1-16:0, 2-18:1) acyltransferase, mitochondrial membrane (reversible) (EC 2.3.1.23), encoded by A0A109UZ14_9SACH.
- monolysocardiolipin (2-18:1, 3-16:0, 4-16:1) + phosphatidylcholine (1-16:1, 2-18:1) -> 1-acylglycerophosphocholine (16:1) + cardiolipin (1-18:1, 2-18:1, 3-16:0, 4-16:1) in the mitochondrial membrane. MLCL (2-18:1, 3-16:0, 4-16:1):PC (1-16:1, 2-18:1) acyltransferase, mitochondrial membrane (EC 2.3.1.23), encoded by A0A109UZ14_9SACH.
- 1-acylglycerophosphocholine (16:1) + cardiolipin (1-18:1, 2-18:1, 3-16:0, 4-16:1) -> monolysocardiolipin (2-18:1, 3-16:0, 4-16:1) + phosphatidylcholine (1-16:1, 2-18:1) in the mitochondrial membrane. MLCL (2-18:1, 3-16:0, 4-16:1):PC (1-16:1, 2-18:1) acyltransferase, mitochondrial membrane (reversible) (EC 2.3.1.23), encoded by A0A109UZ14_9SACH.
- monolysocardiolipin (2-18:1, 3-16:1, 4-16:1) + phosphatidylcholine (1-16:1, 2-18:1) -> 1-acylglycerophosphocholine (16:1) + cardiolipin (1-18:1, 2-18:1, 3-16:1, 4-16:1) in the mitochondrial membrane. MLCL (2-18:1, 3-16:1, 4-16:1):PC (1-16:1, 2-18:1) acyltransferase, mitochondrial membrane (EC 2.3.1.23), encoded by A0A109UZ14_9SACH.
- 1-acylglycerophosphocholine (16:1) + cardiolipin (1-18:1, 2-18:1, 3-16:1, 4-16:1) -> monolysocardiolipin (2-18:1, 3-16:1, 4-16:1) + phosphatidylcholine (1-16:1, 2-18:1) in the mitochondrial membrane. MLCL (2-18:1, 3-16:1, 4-16:1):PC (1-16:1, 2-18:1) acyltransferase, mitochondrial membrane (reversible) (EC 2.3.1.23), encoded by A0A109UZ14_9SACH.
- monolysocardiolipin (2-18:1, 3-16:1, 4-16:1) + phosphatidylcholine (1-16:0, 2-18:1) -> 1-acylglycerophosphocholine (16:0) + cardiolipin (1-18:1, 2-18:1, 3-16:1, 4-16:1) in the mitochondrial membrane. MLCL (2-18:1, 3-16:1, 4-16:1):PC (1-16:0, 2-18:1) acyltransferase, mitochondrial membrane (EC 2.3.1.23), encoded by A0A109UZ14_9SACH.
- 1-acylglycerophosphocholine (16:0) + cardiolipin (1-18:1, 2-18:1, 3-16:1, 4-16:1) -> monolysocardiolipin (2-18:1, 3-16:1, 4-16:1) + phosphatidylcholine (1-16:0, 2-18:1) in the mitochondrial membrane. MLCL (2-18:1, 3-16:1, 4-16:1):PC (1-16:0, 2-18:1) acyltransferase, mitochondrial membrane (reversible) (EC 2.3.1.23), encoded by A0A109UZ14_9SACH.
- monolysocardiolipin (2-18:1, 3-16:1, 4-16:1) + phosphatidylcholine (1-18:0, 2-18:1) -> 1-acylglycerophosphocholine (18:0) + cardiolipin (1-18:1, 2-18:1, 3-16:1, 4-16:1) in the mitochondrial membrane. MLCL (2-18:1, 3-16:1, 4-16:1):PC (1-18:0, 2-18:1) acyltransferase, mitochondrial membrane (EC 2.3.1.23), encoded by A0A109UZ14_9SACH.
- 1-acylglycerophosphocholine (18:0) + cardiolipin (1-18:1, 2-18:1, 3-16:0, 4-16:1) -> monolysocardiolipin (2-18:1, 3-16:0, 4-16:1) + phosphatidylcholine (1-18:0, 2-18:1) in the mitochondrial membrane. MLCL (2-18:1, 3-16:0, 4-16:1):PC (1-18:0, 2-18:1) acyltransferase, mitochondrial membrane (reversible) (EC 2.3.1.23), encoded by A0A109UZ14_9SACH.
- monolysocardiolipin (2-18:1, 3-18:0, 4-16:1) + phosphatidylcholine (1-18:0, 2-18:1) -> 1-acylglycerophosphocholine (18:0) + cardiolipin (1-18:1, 2-18:1, 3-18:0, 4-16:1) in the mitochondrial membrane. MLCL (2-18:1, 3-18:0, 4-16:1):PC (1-18:0, 2-18:1) acyltransferase, mitochondrial membrane (EC 2.3.1.23), encoded by A0A109UZ14_9SACH.
- 1-acylglycerophosphocholine (18:0) + cardiolipin (1-18:1, 2-18:1, 3-16:1, 4-16:1) -> monolysocardiolipin (2-18:1, 3-16:1, 4-16:1) + phosphatidylcholine (1-18:0, 2-18:1) in the mitochondrial membrane. MLCL (2-18:1, 3-16:1, 4-16:1):PC (1-18:0, 2-18:1) acyltransferase, mitochondrial membrane (reversible) (EC 2.3.1.23), encoded by A0A109UZ14_9SACH.
- monolysocardiolipin (2-18:1, 3-18:1, 4-16:1) + phosphatidylcholine (1-18:0, 2-18:1) -> 1-acylglycerophosphocholine (18:0) + cardiolipin (1-18:1, 2-18:1, 3-18:1, 4-16:1) in the mitochondrial membrane. MLCL (2-18:1, 3-18:1, 4-16:1):PC (1-18:0, 2-18:1) acyltransferase, mitochondrial membrane (EC 2.3.1.23), encoded by A0A109UZ14_9SACH.
- cardiolipin (1-16:1, 2-18:1, 3-18:0, 4-16:1) + 1-acylglycerophosphocholine (18:0) -> monolysocardiolipin (2-18:1, 3-18:0, 4-16:1) + phosphatidylcholine (1-18:0, 2-16:1) in the mitochondrial membrane. MLCL (2-18:1, 3-18:0, 4-16:1):PC (1-18:0, 2-16:1) acyltransferase, mitochondrial membrane (reversible) (EC 2.3.1.23), encoded by A0A109UZ14_9SACH.
- monolysocardiolipin (2-18:1, 3-18:0, 4-16:1) + phosphatidylcholine (1-16:0, 2-16:1) -> cardiolipin (1-16:1, 2-18:1, 3-18:0, 4-16:1) + 1-acylglycerophosphocholine (16:0) in the mitochondrial membrane. MLCL (2-18:1, 3-18:0, 4-16:1):PC (1-16:0, 2-16:1) acyltransferase, mitochondrial membrane (EC 2.3.1.23), encoded by A0A109UZ14_9SACH.
- H2O + cardiolipin (1-16:1, 2-18:1, 3-18:0, 4-16:1) -> H+ + stearate + monolysocardiolipin (1-16:1, 2-18:1, 4-16:1) in the mitochondrial membrane. CL (1-16:1, 2-18:1, 3-18:0, 4-16:1) phospholipase (3-position), mitochondrial membrane (EC 3.5.1.-), encoded by AW171_hschr2407.
- cardiolipin (1-16:1, 2-18:1, 3-18:0, 4-16:1) + 1-acylglycerophosphocholine (16:0) -> monolysocardiolipin (2-18:1, 3-18:0, 4-16:1) + phosphatidylcholine (1-16:0, 2-16:1) in the mitochondrial membrane. MLCL (2-18:1, 3-18:0, 4-16:1):PC (1-16:0, 2-16:1) acyltransferase, mitochondrial membrane (reversible) (EC 2.3.1.23), encoded by A0A109UZ14_9SACH.
- monolysocardiolipin (2-18:1, 3-18:0, 4-16:1) + phosphatidylcholine (1-16:1, 2-16:1) -> cardiolipin (1-16:1, 2-18:1, 3-18:0, 4-16:1) + 1-acylglycerophosphocholine (16:1) in the mitochondrial membrane. MLCL (2-18:1, 3-18:0, 4-16:1):PC (1-16:1, 2-16:1) acyltransferase, mitochondrial membrane (EC 2.3.1.23), encoded by A0A109UZ14_9SACH.
- cardiolipin (1-16:1, 2-18:1, 3-18:0, 4-16:1) + 1-acylglycerophosphocholine (16:1) -> monolysocardiolipin (2-18:1, 3-18:0, 4-16:1) + phosphatidylcholine (1-16:1, 2-16:1) in the mitochondrial membrane. MLCL (2-18:1, 3-18:0, 4-16:1):PC (1-16:1, 2-16:1) acyltransferase, mitochondrial membrane (reversible) (EC 2.3.1.23), encoded by A0A109UZ14_9SACH.
- monolysocardiolipin (2-18:1, 3-18:0, 4-16:1) + phosphatidylcholine (1-18:0, 2-16:1) -> cardiolipin (1-16:1, 2-18:1, 3-18:0, 4-16:1) + 1-acylglycerophosphocholine (18:0) in the mitochondrial membrane. MLCL (2-18:1, 3-18:0, 4-16:1):PC (1-18:0, 2-16:1) acyltransferase, mitochondrial membrane (EC 2.3.1.23), encoded by A0A109UZ14_9SACH.
- cardiolipin (1-16:1, 2-18:1, 3-18:0, 4-16:1) + 1-acylglycerophosphocholine (18:1) -> monolysocardiolipin (2-18:1, 3-18:0, 4-16:1) + phosphatidylcholine (1-18:1, 2-16:1) in the mitochondrial membrane. MLCL (2-18:1, 3-18:0, 4-16:1):PC (1-18:1, 2-16:1) acyltransferase, mitochondrial membrane (reversible) (EC 2.3.1.23), encoded by A0A109UZ14_9SACH.
- monolysocardiolipin (2-18:1, 3-18:0, 4-16:1) + phosphatidylcholine (1-18:1, 2-16:1) -> cardiolipin (1-16:1, 2-18:1, 3-18:0, 4-16:1) + 1-acylglycerophosphocholine (18:1) in the mitochondrial membrane. MLCL (2-18:1, 3-18:0, 4-16:1):PC (1-18:1, 2-16:1) acyltransferase, mitochondrial membrane (EC 2.3.1.23), encoded by A0A109UZ14_9SACH.
- 1-acylglycerophosphocholine (18:1) + cardiolipin (1-18:1, 2-18:1, 3-16:1, 4-16:1) -> monolysocardiolipin (2-18:1, 3-16:1, 4-16:1) + phosphatidylcholine (1-18:1, 2-18:1) in the mitochondrial membrane. MLCL (2-18:1, 3-16:1, 4-16:1):PC (1-18:1, 2-18:1) acyltransferase, mitochondrial membrane (reversible) (EC 2.3.1.23), encoded by A0A109UZ14_9SACH.
- monolysocardiolipin (2-18:1, 3-18:1, 4-16:1) + phosphatidylcholine (1-18:1, 2-18:1) -> 1-acylglycerophosphocholine (18:1) + cardiolipin (1-18:1, 2-18:1, 3-18:1, 4-16:1) in the mitochondrial membrane. MLCL (2-18:1, 3-18:1, 4-16:1):PC (1-18:1, 2-18:1) acyltransferase, mitochondrial membrane (EC 2.3.1.23), encoded by A0A109UZ14_9SACH.
- 1-acylglycerophosphocholine (18:1) + cardiolipin (1-18:1, 2-18:1, 3-18:0, 4-16:1) -> monolysocardiolipin (2-18:1, 3-18:0, 4-16:1) + phosphatidylcholine (1-18:1, 2-18:1) in the mitochondrial membrane. MLCL (2-18:1, 3-18:0, 4-16:1):PC (1-18:1, 2-18:1) acyltransferase, mitochondrial membrane (reversible) (EC 2.3.1.23), encoded by A0A109UZ14_9SACH.
- monolysocardiolipin (2-18:1, 3-18:0, 4-16:1) + phosphatidylcholine (1-16:0, 2-18:1) -> 1-acylglycerophosphocholine (16:0) + cardiolipin (1-18:1, 2-18:1, 3-18:0, 4-16:1) in the mitochondrial membrane. MLCL (2-18:1, 3-18:0, 4-16:1):PC (1-16:0, 2-18:1) acyltransferase, mitochondrial membrane (EC 2.3.1.23), encoded by A0A109UZ14_9SACH.
- 1-acylglycerophosphocholine (16:0) + cardiolipin (1-18:1, 2-18:1, 3-18:0, 4-16:1) -> monolysocardiolipin (2-18:1, 3-18:0, 4-16:1) + phosphatidylcholine (1-16:0, 2-18:1) in the mitochondrial membrane. MLCL (2-18:1, 3-18:0, 4-16:1):PC (1-16:0, 2-18:1) acyltransferase, mitochondrial membrane (reversible) (EC 2.3.1.23), encoded by A0A109UZ14_9SACH.
- monolysocardiolipin (2-18:1, 3-18:0, 4-16:1) + phosphatidylcholine (1-16:1, 2-18:1) -> 1-acylglycerophosphocholine (16:1) + cardiolipin (1-18:1, 2-18:1, 3-18:0, 4-16:1) in the mitochondrial membrane. MLCL (2-18:1, 3-18:0, 4-16:1):PC (1-16:1, 2-18:1) acyltransferase, mitochondrial membrane (EC 2.3.1.23), encoded by A0A109UZ14_9SACH.
- 1-acylglycerophosphocholine (16:1) + cardiolipin (1-18:1, 2-18:1, 3-18:0, 4-16:1) -> monolysocardiolipin (2-18:1, 3-18:0, 4-16:1) + phosphatidylcholine (1-16:1, 2-18:1) in the mitochondrial membrane. MLCL (2-18:1, 3-18:0, 4-16:1):PC (1-16:1, 2-18:1) acyltransferase, mitochondrial membrane (reversible) (EC 2.3.1.23), encoded by A0A109UZ14_9SACH.
- monolysocardiolipin (2-18:1, 3-18:1, 4-16:1) + phosphatidylcholine (1-16:1, 2-18:1) -> 1-acylglycerophosphocholine (16:1) + cardiolipin (1-18:1, 2-18:1, 3-18:1, 4-16:1) in the mitochondrial membrane. MLCL (2-18:1, 3-18:1, 4-16:1):PC (1-16:1, 2-18:1) acyltransferase, mitochondrial membrane (EC 2.3.1.23), encoded by A0A109UZ14_9SACH.
- 1-acylglycerophosphocholine (16:1) + cardiolipin (1-18:1, 2-18:1, 3-18:1, 4-16:1) -> monolysocardiolipin (2-18:1, 3-18:1, 4-16:1) + phosphatidylcholine (1-16:1, 2-18:1) in the mitochondrial membrane. MLCL (2-18:1, 3-18:1, 4-16:1):PC (1-16:1, 2-18:1) acyltransferase, mitochondrial membrane (reversible) (EC 2.3.1.23), encoded by A0A109UZ14_9SACH.
- monolysocardiolipin (2-18:1, 3-18:1, 4-16:1) + phosphatidylcholine (1-16:0, 2-18:1) -> 1-acylglycerophosphocholine (16:0) + cardiolipin (1-18:1, 2-18:1, 3-18:1, 4-16:1) in the mitochondrial membrane. MLCL (2-18:1, 3-18:1, 4-16:1):PC (1-16:0, 2-18:1) acyltransferase, mitochondrial membrane (EC 2.3.1.23), encoded by A0A109UZ14_9SACH.
- 1-acylglycerophosphocholine (16:0) + cardiolipin (1-18:1, 2-18:1, 3-18:1, 4-16:1) -> monolysocardiolipin (2-18:1, 3-18:1, 4-16:1) + phosphatidylcholine (1-16:0, 2-18:1) in the mitochondrial membrane. MLCL (2-18:1, 3-18:1, 4-16:1):PC (1-16:0, 2-18:1) acyltransferase, mitochondrial membrane (reversible) (EC 2.3.1.23), encoded by A0A109UZ14_9SACH.
- monolysocardiolipin (2-18:1, 3-16:0, 4-18:1) + phosphatidylcholine (1-16:0, 2-18:1) -> 1-acylglycerophosphocholine (16:0) + cardiolipin (1-18:1, 2-18:1, 3-16:0, 4-18:1) in the mitochondrial membrane. MLCL (2-18:1, 3-16:0, 4-18:1):PC (1-16:0, 2-18:1) acyltransferase, mitochondrial membrane (EC 2.3.1.23), encoded by A0A109UZ14_9SACH.
- cardiolipin (1-16:1, 2-18:1, 3-16:0, 4-18:1) + 1-acylglycerophosphocholine (16:0) -> monolysocardiolipin (2-18:1, 3-16:0, 4-18:1) + phosphatidylcholine (1-16:0, 2-16:1) in the mitochondrial membrane. MLCL (2-18:1, 3-16:0, 4-18:1):PC (1-16:0, 2-16:1) acyltransferase, mitochondrial membrane (reversible) (EC 2.3.1.23), encoded by A0A109UZ14_9SACH.
- monolysocardiolipin (2-18:1, 3-16:0, 4-18:1) + phosphatidylcholine (1-16:0, 2-16:1) -> cardiolipin (1-16:1, 2-18:1, 3-16:0, 4-18:1) + 1-acylglycerophosphocholine (16:0) in the mitochondrial membrane. MLCL (2-18:1, 3-16:0, 4-18:1):PC (1-16:0, 2-16:1) acyltransferase, mitochondrial membrane (EC 2.3.1.23), encoded by A0A109UZ14_9SACH.
- H2O + cardiolipin (1-16:1, 2-18:1, 3-16:0, 4-18:1) -> H+ + palmitate + monolysocardiolipin (1-16:1, 2-18:1, 4-18:1) in the mitochondrial membrane. CL (1-16:1, 2-18:1, 3-16:0, 4-18:1) phospholipase (3-position), mitochondrial membrane (EC 3.5.1.-), encoded by AW171_hschr2407.
- monolysocardiolipin (1-16:1, 2-18:1, 4-18:1) + phosphatidylcholine (1-16:0, 2-16:1) -> cardiolipin (1-16:1, 2-18:1, 3-16:1, 4-18:1) + 1-acylglycerophosphocholine (16:0) in the mitochondrial membrane. MLCL (1-16:1, 2-18:1, 4-18:1):PC (1-16:0, 2-16:1) acyltransferase, mitochondrial membrane (EC 2.3.1.23), encoded by A0A109UZ14_9SACH.
- cardiolipin (1-16:1, 2-18:1, 3-16:1, 4-18:1) + 1-acylglycerophosphocholine (16:0) -> monolysocardiolipin (2-18:1, 3-16:1, 4-18:1) + phosphatidylcholine (1-16:0, 2-16:1) in the mitochondrial membrane. MLCL (2-18:1, 3-16:1, 4-18:1):PC (1-16:0, 2-16:1) acyltransferase, mitochondrial membrane (reversible) (EC 2.3.1.23), encoded by A0A109UZ14_9SACH.
- monolysocardiolipin (2-18:1, 3-16:1, 4-18:1) + phosphatidylcholine (1-16:0, 2-16:1) -> cardiolipin (1-16:1, 2-18:1, 3-16:1, 4-18:1) + 1-acylglycerophosphocholine (16:0) in the mitochondrial membrane. MLCL (2-18:1, 3-16:1, 4-18:1):PC (1-16:0, 2-16:1) acyltransferase, mitochondrial membrane (EC 2.3.1.23), encoded by A0A109UZ14_9SACH.
- cardiolipin (1-16:1, 2-18:1, 3-16:1, 4-18:1) + 1-acylglycerophosphocholine (16:1) -> monolysocardiolipin (2-18:1, 3-16:1, 4-18:1) + phosphatidylcholine (1-16:1, 2-16:1) in the mitochondrial membrane. MLCL (2-18:1, 3-16:1, 4-18:1):PC (1-16:1, 2-16:1) acyltransferase, mitochondrial membrane (reversible) (EC 2.3.1.23), encoded by A0A109UZ14_9SACH.
- monolysocardiolipin (2-18:1, 3-16:1, 4-18:1) + phosphatidylcholine (1-16:1, 2-16:1) -> cardiolipin (1-16:1, 2-18:1, 3-16:1, 4-18:1) + 1-acylglycerophosphocholine (16:1) in the mitochondrial membrane. MLCL (2-18:1, 3-16:1, 4-18:1):PC (1-16:1, 2-16:1) acyltransferase, mitochondrial membrane (EC 2.3.1.23), encoded by A0A109UZ14_9SACH.
- cardiolipin (1-16:1, 2-18:1, 3-16:1, 4-18:1) + 1-acylglycerophosphocholine (18:0) -> monolysocardiolipin (2-18:1, 3-16:1, 4-18:1) + phosphatidylcholine (1-18:0, 2-16:1) in the mitochondrial membrane. MLCL (2-18:1, 3-16:1, 4-18:1):PC (1-18:0, 2-16:1) acyltransferase, mitochondrial membrane (reversible) (EC 2.3.1.23), encoded by A0A109UZ14_9SACH.
- monolysocardiolipin (2-18:1, 3-16:1, 4-18:1) + phosphatidylcholine (1-18:0, 2-16:1) -> cardiolipin (1-16:1, 2-18:1, 3-16:1, 4-18:1) + 1-acylglycerophosphocholine (18:0) in the mitochondrial membrane. MLCL (2-18:1, 3-16:1, 4-18:1):PC (1-18:0, 2-16:1) acyltransferase, mitochondrial membrane (EC 2.3.1.23), encoded by A0A109UZ14_9SACH.
- cardiolipin (1-16:1, 2-18:1, 3-16:1, 4-18:1) + 1-acylglycerophosphocholine (18:1) -> monolysocardiolipin (2-18:1, 3-16:1, 4-18:1) + phosphatidylcholine (1-18:1, 2-16:1) in the mitochondrial membrane. MLCL (2-18:1, 3-16:1, 4-18:1):PC (1-18:1, 2-16:1) acyltransferase, mitochondrial membrane (reversible) (EC 2.3.1.23), encoded by A0A109UZ14_9SACH.
- monolysocardiolipin (2-18:1, 3-16:1, 4-18:1) + phosphatidylcholine (1-18:1, 2-16:1) -> cardiolipin (1-16:1, 2-18:1, 3-16:1, 4-18:1) + 1-acylglycerophosphocholine (18:1) in the mitochondrial membrane. MLCL (2-18:1, 3-16:1, 4-18:1):PC (1-18:1, 2-16:1) acyltransferase, mitochondrial membrane (EC 2.3.1.23), encoded by A0A109UZ14_9SACH.
- cardiolipin (1-16:1, 2-18:1, 3-16:1, 4-18:1) + 1-acylglycerophosphocholine (16:0) -> monolysocardiolipin (1-16:1, 2-18:1, 4-18:1) + phosphatidylcholine (1-16:0, 2-16:1) in the mitochondrial membrane. MLCL (1-16:1, 2-18:1, 4-18:1):PC (1-16:0, 2-16:1) acyltransferase, mitochondrial membrane (reversible) (EC 2.3.1.23), encoded by A0A109UZ14_9SACH.
- monolysocardiolipin (1-16:1, 2-18:1, 4-18:1) + phosphatidylcholine (1-16:1, 2-16:1) -> cardiolipin (1-16:1, 2-18:1, 3-16:1, 4-18:1) + 1-acylglycerophosphocholine (16:1) in the mitochondrial membrane. MLCL (1-16:1, 2-18:1, 4-18:1):PC (1-16:1, 2-16:1) acyltransferase, mitochondrial membrane (EC 2.3.1.23), encoded by A0A109UZ14_9SACH.
- cardiolipin (1-16:1, 2-18:1, 3-16:1, 4-18:1) + 1-acylglycerophosphocholine (16:1) -> monolysocardiolipin (1-16:1, 2-18:1, 4-18:1) + phosphatidylcholine (1-16:1, 2-16:1) in the mitochondrial membrane. MLCL (1-16:1, 2-18:1, 4-18:1):PC (1-16:1, 2-16:1) acyltransferase, mitochondrial membrane (reversible) (EC 2.3.1.23), encoded by A0A109UZ14_9SACH.
- monolysocardiolipin (1-16:1, 2-18:1, 4-18:1) + phosphatidylcholine (1-18:0, 2-16:1) -> cardiolipin (1-16:1, 2-18:1, 3-16:1, 4-18:1) + 1-acylglycerophosphocholine (18:0) in the mitochondrial membrane. MLCL (1-16:1, 2-18:1, 4-18:1):PC (1-18:0, 2-16:1) acyltransferase, mitochondrial membrane (EC 2.3.1.23), encoded by A0A109UZ14_9SACH.
- cardiolipin (1-16:1, 2-18:1, 3-16:1, 4-18:1) + 1-acylglycerophosphocholine (18:0) -> monolysocardiolipin (1-16:1, 2-18:1, 4-18:1) + phosphatidylcholine (1-18:0, 2-16:1) in the mitochondrial membrane. MLCL (1-16:1, 2-18:1, 4-18:1):PC (1-18:0, 2-16:1) acyltransferase, mitochondrial membrane (reversible) (EC 2.3.1.23), encoded by A0A109UZ14_9SACH.
- monolysocardiolipin (1-16:1, 2-18:1, 4-18:1) + phosphatidylcholine (1-18:1, 2-16:1) -> cardiolipin (1-16:1, 2-18:1, 3-16:1, 4-18:1) + 1-acylglycerophosphocholine (18:1) in the mitochondrial membrane. MLCL (1-16:1, 2-18:1, 4-18:1):PC (1-18:1, 2-16:1) acyltransferase, mitochondrial membrane (EC 2.3.1.23), encoded by A0A109UZ14_9SACH.
- cardiolipin (1-16:1, 2-18:1, 3-16:1, 4-18:1) + 1-acylglycerophosphocholine (18:1) -> monolysocardiolipin (1-16:1, 2-18:1, 4-18:1) + phosphatidylcholine (1-18:1, 2-16:1) in the mitochondrial membrane. MLCL (1-16:1, 2-18:1, 4-18:1):PC (1-18:1, 2-16:1) acyltransferase, mitochondrial membrane (reversible) (EC 2.3.1.23), encoded by A0A109UZ14_9SACH.
- monolysocardiolipin (1-16:1, 2-18:1, 4-18:1) + phosphatidylcholine (1-16:0, 2-18:1) -> 1-acylglycerophosphocholine (16:0) + cardiolipin (1-16:1, 2-18:1, 3-18:1, 4-18:1) in the mitochondrial membrane. MLCL (1-16:1, 2-18:1, 4-18:1):PC (1-16:0, 2-18:1) acyltransferase, mitochondrial membrane (EC 2.3.1.23), encoded by A0A109UZ14_9SACH.
- 1-acylglycerophosphocholine (16:0) + cardiolipin (1-18:1, 2-18:1, 3-16:0, 4-18:1) -> monolysocardiolipin (2-18:1, 3-16:0, 4-18:1) + phosphatidylcholine (1-16:0, 2-18:1) in the mitochondrial membrane. MLCL (2-18:1, 3-16:0, 4-18:1):PC (1-16:0, 2-18:1) acyltransferase, mitochondrial membrane (reversible) (EC 2.3.1.23), encoded by A0A109UZ14_9SACH.
- monolysocardiolipin (2-18:1, 3-16:0, 4-18:1) + phosphatidylcholine (1-16:1, 2-16:1) -> cardiolipin (1-16:1, 2-18:1, 3-16:0, 4-18:1) + 1-acylglycerophosphocholine (16:1) in the mitochondrial membrane. MLCL (2-18:1, 3-16:0, 4-18:1):PC (1-16:1, 2-16:1) acyltransferase, mitochondrial membrane (EC 2.3.1.23), encoded by A0A109UZ14_9SACH.
- cardiolipin (1-16:1, 2-18:1, 3-16:0, 4-18:1) + 1-acylglycerophosphocholine (16:1) -> monolysocardiolipin (2-18:1, 3-16:0, 4-18:1) + phosphatidylcholine (1-16:1, 2-16:1) in the mitochondrial membrane. MLCL (2-18:1, 3-16:0, 4-18:1):PC (1-16:1, 2-16:1) acyltransferase, mitochondrial membrane (reversible) (EC 2.3.1.23), encoded by A0A109UZ14_9SACH.
- monolysocardiolipin (2-18:1, 3-16:0, 4-18:1) + phosphatidylcholine (1-18:0, 2-16:1) -> cardiolipin (1-16:1, 2-18:1, 3-16:0, 4-18:1) + 1-acylglycerophosphocholine (18:0) in the mitochondrial membrane. MLCL (2-18:1, 3-16:0, 4-18:1):PC (1-18:0, 2-16:1) acyltransferase, mitochondrial membrane (EC 2.3.1.23), encoded by A0A109UZ14_9SACH.
- cardiolipin (1-16:1, 2-18:1, 3-16:0, 4-18:1) + 1-acylglycerophosphocholine (18:0) -> monolysocardiolipin (2-18:1, 3-16:0, 4-18:1) + phosphatidylcholine (1-18:0, 2-16:1) in the mitochondrial membrane. MLCL (2-18:1, 3-16:0, 4-18:1):PC (1-18:0, 2-16:1) acyltransferase, mitochondrial membrane (reversible) (EC 2.3.1.23), encoded by A0A109UZ14_9SACH.
- monolysocardiolipin (2-18:1, 3-16:0, 4-18:1) + phosphatidylcholine (1-18:1, 2-16:1) -> cardiolipin (1-16:1, 2-18:1, 3-16:0, 4-18:1) + 1-acylglycerophosphocholine (18:1) in the mitochondrial membrane. MLCL (2-18:1, 3-16:0, 4-18:1):PC (1-18:1, 2-16:1) acyltransferase, mitochondrial membrane (EC 2.3.1.23), encoded by A0A109UZ14_9SACH.
- cardiolipin (1-16:1, 2-18:1, 3-16:0, 4-18:1) + 1-acylglycerophosphocholine (18:1) -> monolysocardiolipin (2-18:1, 3-16:0, 4-18:1) + phosphatidylcholine (1-18:1, 2-16:1) in the mitochondrial membrane. MLCL (2-18:1, 3-16:0, 4-18:1):PC (1-18:1, 2-16:1) acyltransferase, mitochondrial membrane (reversible) (EC 2.3.1.23), encoded by A0A109UZ14_9SACH.
- monolysocardiolipin (2-18:1, 3-16:0, 4-18:1) + phosphatidylcholine (1-16:1, 2-18:1) -> 1-acylglycerophosphocholine (16:1) + cardiolipin (1-18:1, 2-18:1, 3-16:0, 4-18:1) in the mitochondrial membrane. MLCL (2-18:1, 3-16:0, 4-18:1):PC (1-16:1, 2-18:1) acyltransferase, mitochondrial membrane (EC 2.3.1.23), encoded by A0A109UZ14_9SACH.
- 1-acylglycerophosphocholine (16:1) + cardiolipin (1-18:1, 2-18:1, 3-16:0, 4-18:1) -> monolysocardiolipin (2-18:1, 3-16:0, 4-18:1) + phosphatidylcholine (1-16:1, 2-18:1) in the mitochondrial membrane. MLCL (2-18:1, 3-16:0, 4-18:1):PC (1-16:1, 2-18:1) acyltransferase, mitochondrial membrane (reversible) (EC 2.3.1.23), encoded by A0A109UZ14_9SACH.
- monolysocardiolipin (2-18:1, 3-16:0, 4-18:1) + phosphatidylcholine (1-18:0, 2-18:1) -> 1-acylglycerophosphocholine (18:0) + cardiolipin (1-18:1, 2-18:1, 3-16:0, 4-18:1) in the mitochondrial membrane. MLCL (2-18:1, 3-16:0, 4-18:1):PC (1-18:0, 2-18:1) acyltransferase, mitochondrial membrane (EC 2.3.1.23), encoded by A0A109UZ14_9SACH.
- 1-acylglycerophosphocholine (18:0) + cardiolipin (1-18:1, 2-18:1, 3-18:0, 4-16:1) -> monolysocardiolipin (2-18:1, 3-18:0, 4-16:1) + phosphatidylcholine (1-18:0, 2-18:1) in the mitochondrial membrane. MLCL (2-18:1, 3-18:0, 4-16:1):PC (1-18:0, 2-18:1) acyltransferase, mitochondrial membrane (reversible) (EC 2.3.1.23), encoded by A0A109UZ14_9SACH.
- monolysocardiolipin (2-18:1, 3-16:1, 4-18:1) + phosphatidylcholine (1-18:0, 2-18:1) -> 1-acylglycerophosphocholine (18:0) + cardiolipin (1-18:1, 2-18:1, 3-16:1, 4-18:1) in the mitochondrial membrane. MLCL (2-18:1, 3-16:1, 4-18:1):PC (1-18:0, 2-18:1) acyltransferase, mitochondrial membrane (EC 2.3.1.23), encoded by A0A109UZ14_9SACH.
- 1-acylglycerophosphocholine (18:0) + cardiolipin (1-18:1, 2-18:1, 3-18:1, 4-16:1) -> monolysocardiolipin (2-18:1, 3-18:1, 4-16:1) + phosphatidylcholine (1-18:0, 2-18:1) in the mitochondrial membrane. MLCL (2-18:1, 3-18:1, 4-16:1):PC (1-18:0, 2-18:1) acyltransferase, mitochondrial membrane (reversible) (EC 2.3.1.23), encoded by A0A109UZ14_9SACH.
- monolysocardiolipin (1-16:0, 2-16:1, 4-16:1) + phosphatidylcholine (1-18:0, 2-18:1) -> cardiolipin (1-16:0, 2-16:1, 3-18:1, 4-16:1) + 1-acylglycerophosphocholine (18:0) in the mitochondrial membrane. MLCL (1-16:0, 2-16:1, 4-16:1):PC (1-18:0, 2-18:1) acyltransferase, mitochondrial membrane (EC 2.3.1.23), encoded by A0A109UZ14_9SACH.
- H2O + cardiolipin (1-16:0, 2-16:1, 3-18:1, 4-16:1) -> H+ + palmitate + monolysocardiolipin (2-16:1, 3-18:1, 4-16:1) in the mitochondrial membrane. CL (1-16:0, 2-16:1, 3-18:1, 4-16:1) phospholipase (1-position), mitochondrial membrane (EC 3.5.1.-), encoded by AW171_hschr2407.
- cardiolipin (1-16:0, 2-16:1, 3-18:1, 4-16:1) + 1-acylglycerophosphocholine (16:0) -> monolysocardiolipin (1-16:0, 2-16:1, 4-16:1) + phosphatidylcholine (1-16:0, 2-18:1) in the mitochondrial membrane. MLCL (1-16:0, 2-16:1, 4-16:1):PC (1-16:0, 2-18:1) acyltransferase, mitochondrial membrane (reversible) (EC 2.3.1.23), encoded by A0A109UZ14_9SACH.
- monolysocardiolipin (1-16:0, 2-16:1, 4-16:1) + phosphatidylcholine (1-16:0, 2-16:1) -> cardiolipin (1-16:0, 2-16:1, 3-16:1, 4-16:1) + 1-acylglycerophosphocholine (16:0) in the mitochondrial membrane. MLCL (1-16:0, 2-16:1, 4-16:1):PC (1-16:0, 2-16:1) acyltransferase, mitochondrial membrane (EC 2.3.1.23), encoded by A0A109UZ14_9SACH.
- H2O + cardiolipin (1-16:0, 2-16:1, 3-16:1, 4-16:1) -> H+ + palmitate + monolysocardiolipin (2-16:1, 3-16:1, 4-16:1) in the mitochondrial membrane. CL (1-16:0, 2-16:1, 3-16:1, 4-16:1) phospholipase (1-position), mitochondrial membrane (EC 3.5.1.-), encoded by AW171_hschr2407.
- cardiolipin (1-16:0, 2-16:1, 3-16:1, 4-16:1) + 1-acylglycerophosphocholine (16:0) -> monolysocardiolipin (1-16:0, 2-16:1, 4-16:1) + phosphatidylcholine (1-16:0, 2-16:1) in the mitochondrial membrane. MLCL (1-16:0, 2-16:1, 4-16:1):PC (1-16:0, 2-16:1) acyltransferase, mitochondrial membrane (reversible) (EC 2.3.1.23), encoded by A0A109UZ14_9SACH.
- monolysocardiolipin (1-16:0, 2-16:1, 4-16:1) + phosphatidylcholine (1-16:1, 2-16:1) -> cardiolipin (1-16:0, 2-16:1, 3-16:1, 4-16:1) + 1-acylglycerophosphocholine (16:1) in the mitochondrial membrane. MLCL (1-16:0, 2-16:1, 4-16:1):PC (1-16:1, 2-16:1) acyltransferase, mitochondrial membrane (EC 2.3.1.23), encoded by A0A109UZ14_9SACH.
- cardiolipin (1-16:0, 2-16:1, 3-16:1, 4-16:1) + 1-acylglycerophosphocholine (16:1) -> monolysocardiolipin (1-16:0, 2-16:1, 4-16:1) + phosphatidylcholine (1-16:1, 2-16:1) in the mitochondrial membrane. MLCL (1-16:0, 2-16:1, 4-16:1):PC (1-16:1, 2-16:1) acyltransferase, mitochondrial membrane (reversible) (EC 2.3.1.23), encoded by A0A109UZ14_9SACH.
- monolysocardiolipin (1-16:0, 2-16:1, 4-16:1) + phosphatidylcholine (1-18:0, 2-16:1) -> cardiolipin (1-16:0, 2-16:1, 3-16:1, 4-16:1) + 1-acylglycerophosphocholine (18:0) in the mitochondrial membrane. MLCL (1-16:0, 2-16:1, 4-16:1):PC (1-18:0, 2-16:1) acyltransferase, mitochondrial membrane (EC 2.3.1.23), encoded by A0A109UZ14_9SACH.
- cardiolipin (1-16:0, 2-16:1, 3-16:1, 4-16:1) + 1-acylglycerophosphocholine (18:0) -> monolysocardiolipin (1-16:0, 2-16:1, 4-16:1) + phosphatidylcholine (1-18:0, 2-16:1) in the mitochondrial membrane. MLCL (1-16:0, 2-16:1, 4-16:1):PC (1-18:0, 2-16:1) acyltransferase, mitochondrial membrane (reversible) (EC 2.3.1.23), encoded by A0A109UZ14_9SACH.
- monolysocardiolipin (1-16:0, 2-16:1, 4-16:1) + phosphatidylcholine (1-18:1, 2-16:1) -> cardiolipin (1-16:0, 2-16:1, 3-16:1, 4-16:1) + 1-acylglycerophosphocholine (18:1) in the mitochondrial membrane. MLCL (1-16:0, 2-16:1, 4-16:1):PC (1-18:1, 2-16:1) acyltransferase, mitochondrial membrane (EC 2.3.1.23), encoded by A0A109UZ14_9SACH.
- cardiolipin (1-16:0, 2-16:1, 3-16:1, 4-16:1) + 1-acylglycerophosphocholine (18:1) -> monolysocardiolipin (1-16:0, 2-16:1, 4-16:1) + phosphatidylcholine (1-18:1, 2-16:1) in the mitochondrial membrane. MLCL (1-16:0, 2-16:1, 4-16:1):PC (1-18:1, 2-16:1) acyltransferase, mitochondrial membrane (reversible) (EC 2.3.1.23), encoded by A0A109UZ14_9SACH.
- monolysocardiolipin (1-16:0, 2-16:1, 4-16:1) + phosphatidylcholine (1-16:0, 2-18:1) -> cardiolipin (1-16:0, 2-16:1, 3-18:1, 4-16:1) + 1-acylglycerophosphocholine (16:0) in the mitochondrial membrane. MLCL (1-16:0, 2-16:1, 4-16:1):PC (1-16:0, 2-18:1) acyltransferase, mitochondrial membrane (EC 2.3.1.23), encoded by A0A109UZ14_9SACH.
- cardiolipin (1-16:0, 2-16:1, 3-18:1, 4-16:1) + 1-acylglycerophosphocholine (16:1) -> monolysocardiolipin (1-16:0, 2-16:1, 4-16:1) + phosphatidylcholine (1-16:1, 2-18:1) in the mitochondrial membrane. MLCL (1-16:0, 2-16:1, 4-16:1):PC (1-16:1, 2-18:1) acyltransferase, mitochondrial membrane (reversible) (EC 2.3.1.23), encoded by A0A109UZ14_9SACH.